Alternate Carbon Metabolism in Dehalobacter restrictus DSM 9455 PER K23 DSM 9455
Subsystem of EMBL GEMs Dehalobacter restrictus DSM 9455 PER K23 DSM 9455, a genome-scale metabolic model of Dehalobacter restrictus DSM 9455 PER K23 DSM 9455. It holds 39 reactions and 37 genes.
The model file names no subsystems; reactions are grouped by the subsystem or pathway that their identifiers have in BiGG, VMH, KEGG or MetaCyc, so a group may be only a fragment of its pathway.

- D-Glyceraldehyde + H+ + NADH ⇌ Glycerol + NAD+ in the cytosol. Alcohol dehydrogenase (glycerol) (EC 1.1.1.72), encoded by WP_019225460.1.
- ATP + Glycerol → ADP + Glycerol 3-phosphate + H+ in the cytosol. Glycerol kinase (EC 2.7.1.30), encoded by WP_025204943.1.
- Glycerol 3-phosphate + NADP+ ⇌ Dihydroxyacetone phosphate + H+ + NADPH in the cytosol. Glycerol-3-phosphate dehydrogenase (NADP) (EC 1.1.1.94), encoded by WP_019226348.1.
- D-Tagatose 1,6-biphosphate ⇌ Dihydroxyacetone phosphate + Glyceraldehyde 3-phosphate in the cytosol. Tagatose-bisphosphate aldolase (EC 4.1.2.40), no gene assigned.
- NAD+ + Butanol ⇌ Butanal + H+ + NADH in the cytosol. Alcohol dehydrogenase (butanol) (EC 1.1.1, 1.1.1.-), encoded by WP_019225460.1.
- N-Acetyl-D-mannosamine + ATP → N-Acetyl-D-mannosamine 6-phosphate + ADP + H+ in the cytosol. N-acetyl-D-mannosamine kinase (EC 2.7.1.60), no gene assigned.
- N-Acetyl-D-mannosamine 6-phosphate ⇌ N-Acetyl-D-glucosamine 6-phosphate in the cytosol. N-acetylmannosamine 6-phosphate epimerase (EC 5.1.3.9), no gene assigned.
- D Arabinose ⇌ D-Ribulose in the cytosol. L-fucose isomerase (EC 5.3.1.3), encoded by WP_025205652.1.
- L-Arabinose ⇌ L-Ribulose in the cytosol. L-arabinose isomerase (EC 5.3.1.4), no gene assigned.
- ATP + L-Ribulose → ADP + H+ + L-Ribulose 5-phosphate in the cytosol. L-ribulokinase (L-ribulose) (EC 2.7.1.16), no gene assigned.
- L-Ribulose 5-phosphate ⇌ D-Xylulose 5-phosphate in the cytosol. L-ribulose-phosphate 4-epimerase (EC 5.1.3.4), encoded by WP_019226318.1.
- L-Arginine + H2O → L-Citrulline + Ammonium in the cytosol. Arginine deiminase (EC 3.5.3.6), encoded by WP_025205670.1.
- H2O + Cyclic diguanosine monophosphate → H+ + 5-Phosphoguanylyl(3->5)guanosine in the cytosol. 3,5-cyclic-nucleotide phosphodiesterase, encoded by WP_019224668.1 or WP_019225413.1 or WP_019225647.1 or WP_019226396.1 or WP_019226741.1 or WP_025205233.1 or WP_025206196.1 or WP_025206208.1.
- H2O + Sucrose 6-phosphate → D-Fructose + D-Glucose 6-phosphate in the cytosol. Beta-fructofuranosidase (EC 3.2.1.26), no gene assigned.
- ATP + D-Fructose → ADP + D-Fructose 6-phosphate + H+ in the cytosol. Hexokinase (D-fructose:ATP) (EC 2.7.1.4), no gene assigned.
- D-Glucose 1-phosphate ⇌ D-Glucose 6-phosphate in the cytosol. Phosphoglucomutase (EC 5.4.2.5), encoded by WP_019224944.1 or WP_019226801.1.
- Galactitol 1-phosphate + NAD+ ⇌ H+ + NADH + D-Tagatose 6-phosphate in the cytosol. Galactitol-1-phosphate dehydrogenase (EC 1.1.1.251, 1.1.1.), no gene assigned.
- ATP + D-Tagatose 6-phosphate → ADP + H+ + D-Tagatose 1,6-biphosphate in the cytosol. Phosphofructokinase (EC 2.7.1.56), encoded by WP_019225981.1.
- H+ + Hydroxypyruvate + NADH → (R)-Glycerate + NAD+ in the cytosol. Hydroxypyruvate reductase (NADH) (EC 1.1.1.81), encoded by WP_019225622.1 or WP_019226372.1.
- Myo-Inositol + NADP+ ⇌ H+ + NADPH + 2-Inosose in the cytosol. Ketoinositol reductase, no gene assigned.
- H+ + L-Lactaldehyde + NADH ⇌ (S)-Propane-1,2-diol + NAD+ in the cytosol. Lacaldehyde reductase (S-propane-1,2-diol forming) (EC 1.1.1.77), encoded by WP_025205257.1.
- Methylisocitrate ⇌ Pyruvate + Succinate in the cytosol. Methylisocitrate lyase (EC 4.1.3.30), no gene assigned.
- 2-Oxobutanoate + CoA → Formate + Propanoyl-CoA in the cytosol. 2-Oxobutanoate formate lyase (EC 2.3.1.54), encoded by WP_019225457.1 and WP_019225458.1.
- H2O + Oxaloacetate + Propanoyl-CoA → 2-Methylcitrate + CoA + H+ in the cytosol. 2-methylcitrate synthase (EC 2.3.3.5), encoded by WP_019224610.1 or WP_019224690.1.
- 2-Oxobutanoate + CoA + Ferredoxin (oxidized form 4:2) ⇌ CO2 + H+ + Propanoyl-CoA + Ferredoxin (reduced form 4:2) in the cytosol. Pyruvate synthase, encoded by WP_019226466.1 and WP_019226467.1 and WP_019226468.1 and WP_019226469.1.
- 4-Methyl-2-oxopentanoate + CoA + Ferredoxin (oxidized form 4:2) ⇌ CO2 + H+ + Isovaleryl-CoA + Ferredoxin (reduced form 4:2) in the cytosol. 4-methyl-2-oxopentaoate dehydrogenase (ferredoxin), encoded by WP_019226466.1 and WP_019226467.1 and WP_019226468.1 and WP_019226469.1.
- 3-Methyl-2-oxobutanoate + CoA + Ferredoxin (oxidized form 4:2) ⇌ CO2 + H+ + Isobutyryl-CoA + Ferredoxin (reduced form 4:2) in the cytosol. 3-methyl-2-oxobutanoate dehydrogenase (ferredoxin), encoded by WP_019226466.1 and WP_019226467.1 and WP_019226468.1 and WP_019226469.1.
- (S)-3-Methyl-2-oxopentanoate + CoA + Ferredoxin (oxidized form 4:2) ⇌ CO2 + H+ + 2-Methylbutanoyl-CoA + Ferredoxin (reduced form 4:2) in the cytosol. 3-methyl-2-oxopentanoate dehydrogenase (ferredoxin), encoded by WP_019226466.1 and WP_019226467.1 and WP_019226468.1 and WP_019226469.1.
- Phosphate + Propanoyl-CoA → CoA + Propanoyl phosphate in the cytosol. Phosphate acetyltransferase (EC 2.3.1.8), no gene assigned.
- ADP + Propanoyl phosphate ⇌ ATP + Propionate (n-C3:0) in the cytosol. Propionate kinase (EC 2.7.2.15), encoded by WP_019225655.1.
- H2O + 2-Oxopent-4-enoate → 4-Hydroxy-2-oxopentanoate in the cytosol. 2-oxopent-4-enoate hydratase (EC 4.2.1.80), no gene assigned.
- 4-Hydroxy-2-oxopentanoate → Acetaldehyde + Pyruvate in the cytosol. 4-hydroxy-2-oxopentanoate aldolase (EC 4.1.3.39), encoded by WP_025205559.1.
- Acetaldehyde + H2O + NAD+ → Acetate + 2 H+ + NADH in the cytosol. Aldehyde dehydrogenase (acetaldehyde, NAD) (EC 1.2.1.5), encoded by WP_025205257.1.
- ATP + CoA + Phenylacetic acid → AMP + Phenylacetyl-CoA + Diphosphate in the cytosol. Phenylacetate-CoA ligase (EC 6.2.1.30), encoded by WP_019226634.1 or WP_034361962.1.
- D-Mannose 1-phosphate ⇌ D-Mannose 6-phosphate in the cytosol. Phosphomannomutase (EC 5.4.2.8), encoded by WP_019224627.1.
- Alpha-D-Ribose 1-phosphate ⇌ Alpha-D-Ribose 5-phosphate in the cytosol. Phosphopentomutase (EC 5.4.2, 5.4.2.2, 5.4.2.7), encoded by WP_019225569.1.
- 2-Deoxy-D-ribose 1-phosphate ⇌ 2-Deoxy-D-ribose 5-phosphate in the cytosol. Phosphopentomutase 2 (deoxyribose) (EC 5.4.2.7), encoded by WP_019225569.1.
- 2-Deoxy-D-ribose 5-phosphate → Acetaldehyde + Glyceraldehyde 3-phosphate in the cytosol. Deoxyribose-phosphate aldolase (EC 4.1.2.4), encoded by WP_025205221.1.
- UDPglucose ⇌ UDPgalactose in the cytosol. UDPglucose 4-epimerase (EC 5.1.3.2), encoded by WP_038603276.1 or WP_038603679.1.